# Tryptophan metabolism - Diuraphis noxia (Russian wheat aphid)
KEGG pathway dnx00380
Organism: Diuraphis noxia (Russian wheat aphid) (Eukaryotes > Animals > Insects > other Insecta)
Derived from the reference map by orthology, which does not show that the pathway is active here.
Class: Metabolism > Amino acid metabolism

## Melatonin biosynthesis, animals, tryptophan => serotonin => melatonin (module M00037, partly present)
Step 1: L-Tryptophan => 5-Hydroxy-L-tryptophan. Tetrahydrobiopterin + L-Tryptophan + Oxygen <=> 5-Hydroxy-L-tryptophan + Dihydrobiopterin + H2O (R01814, EC 1.14.16.4). Catalysed by tryptophan 5-monooxygenase: Trhn (107164769).
Step 2: 5-Hydroxy-L-tryptophan => Serotonin. 5-Hydroxy-L-tryptophan <=> Serotonin + CO2 (R02701, EC 4.1.1.28). Catalysed by aromatic-L-amino-acid/L-tryptophan decarboxylase: Ddc (107162201), 107169340.
Step 3: Serotonin => N-Acetylserotonin. Reaction R02911. No gene is listed for this step.
Step 4: N-Acetylserotonin => Melatonin. Reaction R03130. No gene is listed for this step.

## Further reactions
L-Tryptophan => L-Formylkynurenine. L-Tryptophan + Oxygen <=> L-Formylkynurenine (R00678, EC 1.13.11.11). Catalysed by tryptophan 2,3-dioxygenase: v (107167388).
L-Formylkynurenine => L-Kynurenine. L-Formylkynurenine + H2O <=> Formate + L-Kynurenine (R01959, EC 3.5.1.9). Catalysed by arylformamidase: KFase (107167870).
L-Kynurenine => 3-Hydroxy-L-kynurenine. L-Kynurenine + Oxygen + NADPH + H+ <=> 3-Hydroxy-L-kynurenine + NADP+ + H2O (R01960, EC 1.14.13.9). Catalysed by kynurenine 3-monooxygenase: cn (107163289).
L-Tryptophan => Tryptamine. L-Tryptophan <=> Tryptamine + CO2 (R00685, EC 4.1.1.105, 4.1.1.28). Catalysed by aromatic-L-amino-acid/L-tryptophan decarboxylase: Ddc, 107169340.
3-Hydroxyanthranilate => Cinnavalininate. 2 3-Hydroxyanthranilate + 4 Oxygen <=> Cinnavalininate + 2 Superoxide + 2 Hydrogen peroxide + 2 H+ (R02670, EC 1.11.1.6). Catalysed by catalase: Cat (107161908).
Indole-3-acetaldehyde => Indole-3-acetate. Indole-3-acetaldehyde + NAD+ + H2O <=> Indole-3-acetate + NADH + H+ (R02678, EC 1.2.1.3). Catalysed by aldehyde dehydrogenase (NAD+): Aldh-III (107162929), 107163697, 107163716, Aldh (107167460); aldehyde dehydrogenase family 7 member A1: Aldh7A1 (107173527).
Formylanthranilate => Anthranilate. Formylanthranilate + H2O <=> Formate + Anthranilate (R00988, EC 3.5.1.9). Catalysed by arylformamidase: KFase.
L-Kynurenine => 4-(2-Aminophenyl)-2,4-dioxobutanoate. L-Kynurenine + 2-Oxoglutarate <=> 4-(2-Aminophenyl)-2,4-dioxobutanoate + L-Glutamate (R01956, EC 2.6.1.7). Catalysed by kynurenine---oxoglutarate transaminase / cysteine-S-conjugate beta-lyase / glutamine---phenylpyruvate transaminase: 107161360, 107161381; kynurenine/2-aminoadipate aminotransferase: 107170518, 107171505.
3-Hydroxy-L-kynurenine => 4-(2-Amino-3-hydroxyphenyl)-2,4-dioxobutanoate. 3-Hydroxy-L-kynurenine + 2-Oxoglutarate <=> 4-(2-Amino-3-hydroxyphenyl)-2,4-dioxobutanoate + L-Glutamate (R04171, EC 2.6.1.7). Catalysed by kynurenine---oxoglutarate transaminase / cysteine-S-conjugate beta-lyase / glutamine---phenylpyruvate transaminase: 107161360, 107161381; kynurenine/2-aminoadipate aminotransferase: 107170518, 107171505.
2-Oxoadipate => Glutaryl-CoA. 2-Oxoadipate + CoA + NAD+ <=> Glutaryl-CoA + CO2 + NADH + H+ (R01933, EC 1.2.1.-). Catalysed by dihydrolipoyl dehydrogenase: 107173577; 2-oxoglutarate dehydrogenase E2 component (dihydrolipoamide succinyltransferase): 107174014.
Glutaryl-CoA => Crotonoyl-CoA. Glutaryl-CoA + Electron-transferring flavoprotein <=> Crotonoyl-CoA + Reduced electron-transferring flavoprotein + CO2 (R02488, EC 1.3.8.6). Catalysed by glutaryl-CoA dehydrogenase: 107163877.
Crotonoyl-CoA => (S)-3-Hydroxybutanoyl-CoA. (S)-3-Hydroxybutanoyl-CoA <=> Crotonoyl-CoA + H2O (R03026, EC 4.2.1.17). Catalysed by enoyl-CoA hydratase: 107167990; enoyl-CoA hydratase / long-chain 3-hydroxyacyl-CoA dehydrogenase: Mtpalpha (107168916).
(S)-3-Hydroxybutanoyl-CoA => Acetoacetyl-CoA. (S)-3-Hydroxybutanoyl-CoA + NAD+ <=> Acetoacetyl-CoA + NADH + H+ (R01975, EC 1.1.1.35). Catalysed by 3-hydroxyacyl-CoA dehydrogenase: 107169133.
Acetoacetyl-CoA => Acetyl-CoA. 2 Acetyl-CoA <=> CoA + Acetoacetyl-CoA (R00238, EC 2.3.1.9). Catalysed by acetyl-CoA C-acetyltransferase: Acat1 (107164291), Acat2 (107173595).
5-Hydroxy-N-formylkynurenine => 5-Hydroxykynurenine. 5-Hydroxy-N-formylkynurenine + H2O <=> 5-Hydroxykynurenine + Formate (R04911, EC 3.5.1.9). Catalysed by arylformamidase: KFase.
5-Hydroxykynurenine => 5-Hydroxykynurenamine. 5-Hydroxykynurenamine + CO2 <=> 5-Hydroxykynurenine (R04909, EC 4.1.1.28). Catalysed by aromatic-L-amino-acid/L-tryptophan decarboxylase: Ddc, 107169340.
5-Hydroxyindoleacetaldehyde => 5-Hydroxyindoleacetate. 5-Hydroxyindoleacetaldehyde + NAD+ + H2O <=> 5-Hydroxyindoleacetate + H+ + NADH (R04903, EC 1.2.1.3). Catalysed by aldehyde dehydrogenase (NAD+): Aldh-III, 107163697, 107163716, Aldh; aldehyde dehydrogenase family 7 member A1: Aldh7A1.
